Pathway: Peroxisome - Stenotrophomonas sp. KCTC 12332
KEGG pathway stek04146
Organism: Stenotrophomonas sp. KCTC 12332 (Prokaryotes > Bacteria > other Gammaproteobacteria > Stenotrophomonas)
Derived from the reference map by orthology, which does not show that the pathway is active here.
Class: Cellular Processes > Transport and catabolism

Peroxisomes are essential organelles that play a key role in redox signalling and lipid homeostasis. They contribute to many crucial metabolic processes such as fatty acid oxidation, biosynthesis of ether lipids and free radical detoxification. The biogenesis of peroxisomes starts with the early peroxins PEX3, PEX16 and PEX19 and proceeds via several steps. The import of membrane proteins into peroxisomes needs PEX19 for recognition, targeting and insertion via docking at PEX3. Matrix proteins in the cytosol are recognized by peroxisomal targeting signals (PTS) and transported to the docking complex at the peroxisomal membrane. Peroxisomes' deficiencies lead to severe and often fatal inherited peroxisomal disorders (PD). PDs are usually classified in two groups. The first group is disorders of peroxisome biogenesis which include Zellweger syndrome, and the second group is single peroxisomal enzyme deficiencies.

## Genes
* AXG53_09475: long-chain fatty acid--CoA ligase [K01897; EC 6.2.1.3]
* AXG53_15640: NADH pyrophosphatase [K03426; EC 3.6.1.22]
* AXG53_07705: isocitrate dehydrogenase [K00031; EC 1.1.1.42]
* AXG53_08005: hypothetical protein [K01640; EC 4.1.3.4]
* AXG53_09135: hydroxymethylglutaryl-CoA lyase [K01640; EC 4.1.3.4]
* AXG53_00445: catalase [K03781; EC 1.11.1.6]
* AXG53_03725: hypothetical protein [K03781; EC 1.11.1.6]
* AXG53_07750: catalase [K03781; EC 1.11.1.6]
* AXG53_11660: catalase [K03781; EC 1.11.1.6]
* AXG53_18595: superoxide dismutase [K04565; EC 1.15.1.1]
* AXG53_18600: superoxide dismutase [K04565; EC 1.15.1.1]
* AXG53_01080: superoxide dismutase [K04564; EC 1.15.1.1]
* AXG53_02750: superoxide dismutase [K04564; EC 1.15.1.1]
